EMBL GEMs Brevibacterium album DSM 18261: Glyoxylate Metabolism
Organism: Brevibacterium album DSM 18261
3 reactions and 2 genes.
The model file names no subsystems; reactions are grouped by the subsystem or pathway that their identifiers have in BiGG, VMH, KEGG or MetaCyc, so a group may be only a fragment of its pathway.

- ATP + (R)-Glycerate -> 3-Phospho-D-glycerate + ADP + H+ in the cytosol. Glycerate kinase (EC 2.7.1.31), encoded by WP_035281688.1.
- Glyoxylate + H+ + NADH -> Glycolate + NAD+ in the cytosol. Glycolate dehydrogenase (NAD) (EC 1.1.1.79), encoded by WP_029090028.1.
- Glyoxylate + H+ + NADPH -> Glycolate + NADP+ in the cytosol. Glycolate dehydrogenase (NADP) (EC 1.1.1.79), encoded by WP_029090028.1.

Genes: WP_035281688.1, WP_029090028.1